Organism: Homo sapiens
Modification: phosphorylation
Evidence: text mining, prediction, high-throughput screens or automatic expansion of pathway diagrams; not curated as such by hand; the effect may be indirect

Proteins and sites reported downstream:
1. PTK2: Tyr397 [REACH; PMID 25940440]

Upstream protein: TXNDC12
Protein name: Thioredoxin domain-containing protein 12